Methanogenesis from CO(2) in Methanosarcina flavescens

Class: One-carbon metabolism. Proteins placed by automatic annotation (unreviewed entries).

Sub-pathway: 5,10-methenyl-5,6,7,8-tetrahydromethanopterin from CO(2)
Step 1 of 3: formylmethanofuran dehydrogenase (EC 1.2.7.12). Genes: AOB57_008025 (A0A660HSV1), AOB57_009860 (A0A660HT75)
  N-formylmethanofuran + 2 oxidized [2Fe-2S]-[ferredoxin] + H2O = methanofuran + 2 reduced [2Fe-2S]-[ferredoxin] + CO2 + H(+) [RHEA:19841]
Step 2 of 3: formylmethanofuran--tetrahydromethanopterin N-formyltransferase (EC 2.3.1.101). Genes: fhcD (AOB57_008395, A0A660HST8)
  N-formylmethanofuran + 5,6,7,8-tetrahydromethanopterin + H(+) = N(5)-formyl-5,6,7,8-tetrahydromethanopterin + methanofuran [RHEA:18061]
Step 3 of 3: methenyltetrahydromethanopterin cyclohydrolase (EC 3.5.4.27). Genes: mch (AOB57_000035, A0A660HNG9)
  5,10-methenyl-5,6,7,8-tetrahydromethanopterin + H2O = N(5)-formyl-5,6,7,8-tetrahydromethanopterin + H(+) [RHEA:19053]

Sub-pathway: 5,10-methylene-5,6,7,8-tetrahydromethanopterin from 5,10-methenyl-5,6,7,8-tetrahydromethanopterin (coenzyme F420 route)
Step 1 of 1: methylenetetrahydromethanopterin dehydrogenase (EC 1.5.98.1). Genes: mtd (AOB57_007795, A0A660HS86)
  5,10-methylenetetrahydromethanopterin + oxidized coenzyme F420-(gamma-L-Glu)(n) + 2 H(+) = 5,10-methenyl-5,6,7,8-tetrahydromethanopterin + reduced coenzyme F420-(gamma-L-Glu)(n) [RHEA:16721]

Sub-pathway: methyl-coenzyme M from 5,10-methylene-5,6,7,8-tetrahydromethanopterin
Step 1 of 2: 5,10-methylenetetrahydromethanopterin reductase (EC 1.5.98.2). Genes: mer (AOB57_003480, A0A660HQ41)
  5-methyl-5,6,7,8-tetrahydromethanopterin + oxidized coenzyme F420-(gamma-L-Glu)(n) + H(+) = 5,10-methylenetetrahydromethanopterin + reduced coenzyme F420-(gamma-L-Glu)(n) [RHEA:21144]
Step 2 of 2: tetrahydromethanopterin S-methyltransferase (EC 7.2.1.4). Genes: mtrG (AOB57_009425, A0A660HST2), mtrF (AOB57_009420, A0A660HST7), mtrB (AOB57_009410, A0A660HSV5), mtrC (AOB57_009405, A0A660HSW1), mtrH (AOB57_009430, A0A660HT18), mtrA (AOB57_009415, A0A660HTA0), mtrD (AOB57_009400, A0A660HTE2), mtrE (AOB57_009395, A0A660HU30)
  5-methyl-5,6,7,8-tetrahydromethanopterin + coenzyme M + 2 Na(+)(in) = 5,6,7,8-tetrahydromethanopterin + methyl-coenzyme M + 2 Na(+)(out) [RHEA:53492]
